Pentose and glucuronate interconversion in Acetatifactor muris

Class: Carbohydrate metabolism. Proteins placed by automatic annotation (unreviewed entries).

Member: mannonate dehydratase (EC 4.2.1.8). Genes: uxuA (AMURIS_03230, A0A2K4ZJ48)
  D-mannonate = 2-dehydro-3-deoxy-D-gluconate + H2O [RHEA:20097]
Member: glucuronate isomerase (EC 5.3.1.12). Genes: uxaC (AMURIS_04422, A0A2K4ZMG0)
  aldehydo-D-galacturonate = keto-D-tagaturonate [RHEA:27702]
  D-glucuronate = D-fructuronate [RHEA:13049]
